RNA biosynthesis > organelle machinery > RNA polymerase activities > plastid-encoded RNA polymerase (PEP) complex > essential co-factor components > component PAP5/TAC12
Salvia bowleyana, MapMan bin assignment (PLAZA 5.0)

Identifier: 15.6.1.2.2.5
Parent bin: RNA biosynthesis > organelle machinery > RNA polymerase activities > plastid-encoded RNA polymerase (PEP) complex > essential co-factor components

Genes assigned to this bin (1):
- SalBow8G1809
